A KEGG organism pathway
Organism: Myotis daubentonii (Daubenton's bat) (Eukaryotes > Animals > Mammals > Chiroptera)
Projected from a reference pathway through KEGG orthologs, so not all of it need apply to this organism.

## Reaction sequence 1 (genes listed for only part of it)
1. L-Histidine => Urocanate. L-Histidine <=> Urocanate + Ammonia (R01168, EC 4.3.1.3). Catalysed by histidine ammonia-lyase: HAL (132227148).
2. Urocanate => 4-Imidazolone-5-propanoate. 4-Imidazolone-5-propanoate <=> Urocanate + H2O (R02914, EC 4.2.1.49). Catalysed by urocanate hydratase: UROC1 (132239821).
3. 4-Imidazolone-5-propanoate => N-Formimino-L-glutamate. 4-Imidazolone-5-propanoate + H2O <=> N-Formimino-L-glutamate (R02288, EC 3.5.2.7). Catalysed by imidazolonepropionase: AMDHD1 (132227152).
4. N-Formimino-L-glutamate => N-Formyl-L-glutamate. Reaction R02286. No gene is listed for this step.
5. N-Formyl-L-glutamate => L-Glutamate. Reaction R00525. No gene is listed for this step.
  Alternative to steps 4-5: N-Formimino-L-glutamate <=> L-Glutamate. 5-Formiminotetrahydrofolate + L-Glutamate <=> Tetrahydrofolate + N-Formimino-L-glutamate (R02287, EC 2.1.2.5). Catalysed by glutamate formiminotransferase / formiminotetrahydrofolate cyclodeaminase: FTCD (132229984).

## Further reactions
  N(pi)-Methyl-L-histidine => beta-Alanyl-N(pi)-methyl-L-histidine. ATP + N(pi)-Methyl-L-histidine + beta-Alanine <=> ADP + Orthophosphate + beta-Alanyl-N(pi)-methyl-L-histidine (R03286, EC 6.3.2.11). Catalysed by carnosine synthase: CARNS1 (132241332).
  beta-Alanyl-N(pi)-methyl-L-histidine => N(pi)-Methyl-L-histidine. beta-Alanyl-N(pi)-methyl-L-histidine + H2O <=> beta-Alanine + N(pi)-Methyl-L-histidine (R03288, EC 3.4.13.20). Catalysed by beta-Ala-His dipeptidase: CNDP1 (132239692).
  Imidazole-4-acetaldehyde => Imidazole-4-acetate. Imidazole-4-acetaldehyde + NAD+ + H2O <=> Imidazole-4-acetate + NADH + H+ (R04065, EC 1.2.1.3). Catalysed by aldehyde dehydrogenase (NAD+): ALDH1B1 (132212167), ALDH16A1 (132216183), ALDH3A2 (132217947), ALDH2 (132221848); aldehyde dehydrogenase family 9 member A1: ALDH9A1 (132220656); aldehyde dehydrogenase family 7 member A1: ALDH7A1 (132233308).
  N-Formyl-L-aspartate => L-Aspartate. N-Formyl-L-aspartate + H2O <=> Formate + L-Aspartate (R00526, EC 3.5.1.15). Catalysed by aspartoacylase: ASPA (132218214).
  L-Histidine => Carnosine. ATP + L-Histidine + beta-Alanine <=> ADP + Orthophosphate + Carnosine (R01164, EC 6.3.2.11). Catalysed by carnosine synthase: CARNS1.
  Carnosine => L-Histidine. Carnosine + H2O <=> beta-Alanine + L-Histidine (R01166, EC 3.4.13.18, 3.4.13.20). Catalysed by beta-Ala-His dipeptidase: CNDP1; cytosolic nonspecific dipeptidase: CNDP2 (132239693).
  L-Histidine => Histamine. L-Histidine <=> Histamine + CO2 (R01167, EC 4.1.1.22). Catalysed by histidine decarboxylase: HDC (132237376).
  Histamine => Imidazole-4-acetaldehyde. Histamine + Oxygen + H2O <=> Imidazole-4-acetaldehyde + Ammonia + Hydrogen peroxide (R02150, EC 1.4.3.22). Catalysed by diamine oxidase: AOC1 (132242622), 132242623.
  Histamine => N-Methylhistamine. S-Adenosyl-L-methionine + Histamine <=> S-Adenosyl-L-homocysteine + N-Methylhistamine (R02155, EC 2.1.1.8). Catalysed by histamine N-methyltransferase: HNMT (132238671).
  N-Methylhistamine => Methylimidazole acetaldehyde. N-Methylhistamine + H2O + Oxygen <=> Methylimidazole acetaldehyde + Ammonia + Hydrogen peroxide (R04674, EC 1.4.3.22, 1.4.3.4). Catalysed by monoamine oxidase: MAOB (132223245), 132224370; diamine oxidase: AOC1, 132242623.
  Methylimidazole acetaldehyde => Methylimidazoleacetic acid. Methylimidazole acetaldehyde + NAD+ + H2O <=> Methylimidazoleacetic acid + NADH + H+ (R04996, EC 1.2.1.5). Catalysed by aldehyde dehydrogenase (NAD(P)+): ALDH3A1 (132217940), ALDH3B2 (132241317), ALDH3B1 (132241321).
  Carnosine => beta-Alanyl-N(pi)-methyl-L-histidine. S-Adenosyl-L-methionine + Carnosine <=> S-Adenosyl-L-homocysteine + beta-Alanyl-N(pi)-methyl-L-histidine (R02144, EC 2.1.1.22). Catalysed by carnosine N-methyltransferase: CARNMT1 (132212005).

The pathway described above: Histidine metabolism - Myotis daubentonii (Daubenton's bat)
KEGG pathway mdt00340
Class: Metabolism > Amino acid metabolism

## Modules complete in this genome
  Histidine degradation, histidine => N-formiminoglutamate => glutamate (M00045)
